CDP-diacylglycerol biosynthesis in Marmota marmota marmota

Class: Phospholipid metabolism. Proteins placed by automatic annotation (unreviewed entries).

Sub-pathway: CDP-diacylglycerol from sn-glycerol 3-phosphate
Step 1 of 3: glycerol-3-phosphate 1-O-acyltransferase (EC 2.3.1.15). Genes: GPAM (A0A8C5YQD9)
  sn-glycerol 3-phosphate + an acyl-CoA = a 1-acyl-sn-glycero-3-phosphate + CoA [RHEA:15325]
  sn-glycerol 3-phosphate + hexadecanoyl-CoA = 1-hexadecanoyl-sn-glycero-3-phosphate + CoA [RHEA:35723]
  sn-glycerol 3-phosphate + (9Z)-octadecenoyl-CoA = 1-(9Z-octadecenoyl)-sn-glycero-3-phosphate + CoA [RHEA:37199]
  (9Z,12Z)-octadecadienoyl-CoA + sn-glycerol 3-phosphate = 1-(9Z,12Z)-octadecadienoyl-sn-glycero-3-phosphate + CoA [RHEA:37203]
  dodecanoyl-CoA + sn-glycerol 3-phosphate = 1-dodecanoyl-sn-glycerol 3-phosphate + CoA [RHEA:35727]
  sn-glycerol 3-phosphate + octadecanoyl-CoA = 1-octadecanoyl-sn-glycero-3-phosphate + CoA [RHEA:37195]
  1-acyl-sn-glycero-3-phospho-(1'-sn-glycerol) + an acyl-CoA = a 1,2-diacyl-sn-glycero-3-phospho-(1'-sn-glycerol) + CoA [RHEA:33203]
Step 3 of 3: phosphatidate cytidylyltransferase (EC 2.7.7.41). Genes: CDS2 (A0A8C5YIB0)
  a 1,2-diacyl-sn-glycero-3-phosphate + CTP + H(+) = a CDP-1,2-diacyl-sn-glycerol + diphosphate [RHEA:16229]
  1-octadecanoyl-2-(9Z-octadecenoyl)-sn-glycero-3-phosphate + CTP + H(+) = 1-octadecanoyl-2-(9Z-octadecenoyl)-sn-glycero-3-cytidine-5'-diphosphate + diphosphate [RHEA:45664]
  1,2-di-(9Z,12Z-octadecadienoyl)-sn-glycero-3-phosphate + CTP + H(+) = 1,2-di-(9Z,12Z-octadecadienoyl)-sn-glycero-3-cytidine-5'-diphosphate + diphosphate [RHEA:45672]
  1-octadecanoyl-2-(9Z,12Z-octadecadienoyl)-sn-glycero-3-phosphate + CTP + H(+) = 1-octadecanoyl-2-(9Z,12Z-octadecadienoyl)-sn-glycero-3-cytidine-5'-diphosphate + diphosphate [RHEA:45660]
  1-octadecanoyl-2-(5Z,8Z,11Z,14Z-eicosatetraenoyl)-sn-glycero-3-phosphate + CTP + H(+) = 1-octadecanoyl-2-(5Z,8Z,11Z,14Z-eicosatetraenoyl)-sn-glycero-3-cytidine-5'-diphosphate + diphosphate [RHEA:45648]
  1,2-di-(5Z,8Z,11Z,14Z)-eicosatetraenoyl-sn-glycero-3-phosphate + CTP + H(+) = 1,2-di-(5Z,8Z,11Z,14Z-eicosatetraenoyl)-sn-glycero-3-cytidine-5'-diphosphate + diphosphate [RHEA:45656]
  1,2-di-(9Z-octadecenoyl)-sn-glycero-3-phosphate + CTP + H(+) = 1,2-di-(9Z-octadecenoyl)-sn-glycero-3-cytidine-5'-diphosphate + diphosphate [RHEA:45676]
  1-hexadecanoyl-2-(5Z,8Z,11Z,14Z-eicosatetraenoyl)-sn-glycero-3-phosphate + CTP + H(+) = 1-hexadecanoyl-2-(5Z,8Z,11Z,14Z-eicosatetraenoyl)-sn-glycero-3-cytidine-5'-diphosphate + diphosphate [RHEA:45652]
  1-octadecanoyl-2-(4Z,7Z,10Z,13Z,16Z,19Z-docosahexaenoyl)-sn-glycero-3-phosphate + CTP + H(+) = 1-octadecanoyl-2-(4Z,7Z,10Z,13Z,16Z,19Z-docosahexaenoyl)-sn-glycero-3-cytidine-5'-diphosphate + diphosphate [RHEA:45668]
Step 3 of 3: phosphatidate cytidylyltransferase (EC 2.7.7.41). Genes: CDS1 (A0A8C6EPG1)
  a 1,2-diacyl-sn-glycero-3-phosphate + CTP + H(+) = a CDP-1,2-diacyl-sn-glycerol + diphosphate [RHEA:16229]
  1,2-di-(9Z-octadecenoyl)-sn-glycero-3-phosphate + CTP + H(+) = 1,2-di-(9Z-octadecenoyl)-sn-glycero-3-cytidine-5'-diphosphate + diphosphate [RHEA:45676]
  1-hexadecanoyl-2-(5Z,8Z,11Z,14Z-eicosatetraenoyl)-sn-glycero-3-phosphate + CTP + H(+) = 1-hexadecanoyl-2-(5Z,8Z,11Z,14Z-eicosatetraenoyl)-sn-glycero-3-cytidine-5'-diphosphate + diphosphate [RHEA:45652]
  1-octadecanoyl-2-(4Z,7Z,10Z,13Z,16Z,19Z-docosahexaenoyl)-sn-glycero-3-phosphate + CTP + H(+) = 1-octadecanoyl-2-(4Z,7Z,10Z,13Z,16Z,19Z-docosahexaenoyl)-sn-glycero-3-cytidine-5'-diphosphate + diphosphate [RHEA:45668]
  1-octadecanoyl-2-(5Z,8Z,11Z,14Z-eicosatetraenoyl)-sn-glycero-3-phosphate + CTP + H(+) = 1-octadecanoyl-2-(5Z,8Z,11Z,14Z-eicosatetraenoyl)-sn-glycero-3-cytidine-5'-diphosphate + diphosphate [RHEA:45648]
  1-octadecanoyl-2-(9Z-octadecenoyl)-sn-glycero-3-phosphate + CTP + H(+) = 1-octadecanoyl-2-(9Z-octadecenoyl)-sn-glycero-3-cytidine-5'-diphosphate + diphosphate [RHEA:45664]
  1,2-di-(9Z,12Z-octadecadienoyl)-sn-glycero-3-phosphate + CTP + H(+) = 1,2-di-(9Z,12Z-octadecadienoyl)-sn-glycero-3-cytidine-5'-diphosphate + diphosphate [RHEA:45672]
  1-octadecanoyl-2-(9Z,12Z-octadecadienoyl)-sn-glycero-3-phosphate + CTP + H(+) = 1-octadecanoyl-2-(9Z,12Z-octadecadienoyl)-sn-glycero-3-cytidine-5'-diphosphate + diphosphate [RHEA:45660]
  1,2-di-(5Z,8Z,11Z,14Z)-eicosatetraenoyl-sn-glycero-3-phosphate + CTP + H(+) = 1,2-di-(5Z,8Z,11Z,14Z-eicosatetraenoyl)-sn-glycero-3-cytidine-5'-diphosphate + diphosphate [RHEA:45656]

Not placed at a step:
Other members. Genes: TAMM41 (A0A8C5Z8V3)
